NAD/NADH phosphorylation and dephosphorylation in Chlorella ohadii
Subsystem of Chlorella Ohadii GEM (fayazsoleymani/c_ohadii_GEM), a genome-scale metabolic model of Chlorella ohadii. It holds 3 reactions and 18 genes.
The model file names no subsystems; reactions are grouped by the subsystem or pathway that their identifiers have in BiGG, VMH, KEGG or MetaCyc, so a group may be only a fragment of its pathway.

- NAD+ + ATP → NADP+ + H+ + ADP in the cytoplasm. NAD kinase;NAD(+) kinase (EC 2.7.1.23), encoded by KAI7846203.1 or KAI7837479.1 or KAI7837480.1 or KAI7842799.1.
- 4 H+ + Ubiquinols + NAD+ → Ubiquinones + NADH in the mitochondrion. NADH dehydrogenase;NADH-ubiquinone oxidoreductase;proton-translocating NADH-quinone oxidoreductase;NADH:ubiquinone oxidoreductase (H+-transporting) (EC 7.1.1.2), encoded by (KAI7835770.1 and KAI7840320.1 and KAI7842023.1 and KAI7842350.1 and KAI7842375.1 and KAI7843340.1 and KAI7845002.1 and KAI7846468.1) or KAI7835796.1 or KAI7837295.1 or KAI7838730.1 or KAI7838973.1.
- NADPH [mitochondrion] + NAD+ [mitochondrion] → pmet_PYRNUTRANSHYDROGEN-RXN [0]. pyridine nucleotide transhydrogenase;NAD(P) transhydrogenase (EC 1.6.1.1, 1.6.1.3), encoded by KAI7839466.1 or KAI7844259.1. Closed in the default model.